Target: A6HQL4
Organism: Rattus norvegicus (translated from human by orthology)
Identifier: A6HQL4

Regulation collected from pathway and interaction resources:
- A0A0G2JSI8 regulates transcription of A6HQL4 [HTRIdb; PMID 20610535]
- E2f4 regulates transcription of A6HQL4 [HTRIdb; PMID 17531812]
- Lhx2 induces transcription of A6HQL4 [Pavlidis2021; PMID 28122236]
- Binding partners, no direction known: Plxnb3 [HPRD, SPIKE; PMID 12421765, 17145710]